Aromatic Compound degradation in Deinococcus radiodurans R1
Subsystem of EMBL GEMs Deinococcus radiodurans R1, a genome-scale metabolic model of Deinococcus radiodurans R1. It holds 3 reactions and 3 genes.
The model file names no subsystems; reactions are grouped by the subsystem or pathway that their identifiers have in BiGG, VMH, KEGG or MetaCyc, so a group may be only a fragment of its pathway.

reaction | equation | compartment | EC | gene rule | PMID
BCOALIG2: 4-hydroxybenzoate--coenzyme A ligase | 4-Hydroxybenzoate + ATP + CoA => AMP + Diphosphate + 4 hydroxybenoyl CoA | cytosol | 6.2.1.27 | - | -
4HBZR: 4-hydroxybenzoylCoA reducatse | 6 H+ + 4 hydroxybenoyl CoA + Ferredoxin (reduced form 4:2) => H2O + Benzoyl-CoA + Ferredoxin (oxidized form 4:2) | cytosol | - | NP_285554.1 and NP_285556.1 and NP_285559.1 | -
BSCT: Benzoylsuccinyl-CoA thiolase | CoA + 4 H+ + O-Succinylbenzoyl-CoA <=> Succinyl-CoA + Benzoyl-CoA | cytosol | - | - | -